phaeogem Halopteris paniculata: 3-phosphoinositide degradation
Organism: Halopteris paniculata
6 reactions and 31 genes.

- 1-phosphatidyl-1D-myo-inositol 3,4,5-trisphosphate + H2O -> a 1-phosphatidyl-1D-myo-inositol 4,5-bisphosphate + phosphate in the cytosol. 1-phosphatidyl-1D-myo-inositol-3,4,5-trisphosphate 3-phosphohydrolase, encoded by (H_paniculata_contig1536_3144_1) or (H_paniculata_contig7598_15589_1) or (H_paniculata_contig1536_3144_1 and H_paniculata_contig7598_15589_1) or (H_paniculata_contig205_5312_1) or (H_paniculata_contig15710_3315_1).
- a 1-phosphatidyl-1D-myo-inositol 4,5-bisphosphate + H2O -> a 1-phosphatidyl-1D-myo-inositol 4-phosphate + phosphate in the cytosol. IP3 phosphatase, encoded by (H_paniculata_contig2475_6715_1) or (H_paniculata_contig21359_5611_1) or (H_paniculata_contig2922_7971_1) or (H_paniculata_contig1121_770_1) or (H_paniculata_contig7051_15012_1) or (H_paniculata_contig9091_16925_1) or (H_paniculata_contig2642_7214_1) or (H_paniculata_contig2475_6713_1) or (H_paniculata_contig7051_15012_1 and H_paniculata_contig6971_14913_1) or (H_paniculata_contig79856_16004_1 and H_paniculata_contig23991_6490_1 and H_paniculata_contig5452_12909_1) or (H_paniculata_contig2475_6713_1 and H_paniculata_contig2475_6715_1) or (H_paniculata_contig2475_6713_1 and H_paniculata_contig2475_6715_1 and H_paniculata_contig2475_6714_1) or (H_paniculata_contig2475_6714_1).
- 1-phosphatidyl-1D-myo-inositol 3,4,5-trisphosphate + H2O -> a 1-phosphatidyl-1D-myo-inositol 3,4-bisphosphate + phosphate in the cytosol. phosphatidylinositol-3,4,5-trisphosphate 5-phosphatase, encoded by (H_paniculata_contig2475_6714_1) or (H_paniculata_contig1536_3144_1 and H_paniculata_contig7598_15589_1).
- a 1-phosphatidyl-1D-myo-inositol 3,4-bisphosphate + H2O -> a 1-phosphatidyl-1D-myo-inositol 3-phosphate + phosphate in the cytosol. 1-phosphatidyl-1D-myo-inositol-3,4-bisphosphate 4-phosphohydrolase, encoded by H_paniculata_contig11392_893_1.
- a 1-phosphatidyl-1D-myo-inositol 3-phosphate + H2O -> a 1-phosphatidyl-1D-myo-inositol + phosphate in the cytosol. 1-phosphatidyl-1D-myo-inositol-3-phosphate 3-phosphohydrolase, encoded by (H_paniculata_contig7051_15012_1) or (H_paniculata_contig1107_692_1) or (H_paniculata_contig10536_350_1) or (H_paniculata_contig11289_823_1) or (H_paniculata_contig1793_4309_1) or (H_paniculata_contig5508_12980_1) or (H_paniculata_contig9994_17570_1) or (H_paniculata_contig7051_15012_1 and H_paniculata_contig6971_14913_1) or (H_paniculata_contig1404_2468_1) or (H_paniculata_contig3516_9359_1 and H_paniculata_contig11289_823_1) or (H_paniculata_contig11842_1183_1) or (H_paniculata_contig3516_9359_1) or (H_paniculata_contig7790_15816_1) or (H_paniculata_contig2642_7214_1) or (H_paniculata_contig205_5312_1) or (H_paniculata_contig313_8454_1) or (H_paniculata_contig5819_13424_1) or (H_paniculata_contig3516_9358_1).
- a 1-phosphatidyl-1D-myo-inositol 3,4-bisphosphate + H2O -> a 1-phosphatidyl-1D-myo-inositol 4-phosphate + phosphate in the cytosol. RXN-10947, encoded by (H_paniculata_contig1536_3144_1) or (H_paniculata_contig7598_15589_1) or (H_paniculata_contig1536_3144_1 and H_paniculata_contig7598_15589_1) or (H_paniculata_contig205_5312_1) or (H_paniculata_contig15710_3315_1).

Genes: H_paniculata_contig11392_893_1, H_paniculata_contig1536_3144_1, H_paniculata_contig7598_15589_1, H_paniculata_contig205_5312_1, H_paniculata_contig15710_3315_1, H_paniculata_contig7051_15012_1, H_paniculata_contig1107_692_1, H_paniculata_contig10536_350_1, H_paniculata_contig11289_823_1, H_paniculata_contig1793_4309_1, H_paniculata_contig5508_12980_1, H_paniculata_contig9994_17570_1, H_paniculata_contig6971_14913_1, H_paniculata_contig1404_2468_1, H_paniculata_contig3516_9359_1, H_paniculata_contig11842_1183_1, H_paniculata_contig7790_15816_1, H_paniculata_contig2642_7214_1, H_paniculata_contig313_8454_1, H_paniculata_contig5819_13424_1, H_paniculata_contig3516_9358_1, H_paniculata_contig2475_6715_1, H_paniculata_contig21359_5611_1, H_paniculata_contig2922_7971_1, H_paniculata_contig1121_770_1, H_paniculata_contig9091_16925_1, H_paniculata_contig2475_6713_1, H_paniculata_contig79856_16004_1, H_paniculata_contig23991_6490_1, H_paniculata_contig5452_12909_1, H_paniculata_contig2475_6714_1